L-arginine biosynthesis in Latilactobacillus sakei subsp. sakei 23K

Class: Amino-acid biosynthesis. Proteins placed by automatic annotation (unreviewed entries).

Sub-pathway: carbamoyl phosphate from bicarbonate
Step 1 of 1: carbamoyl-phosphate synthase (glutamine-hydrolyzing) (EC 6.3.5.5). Genes: pyrAA (LCA_0954, Q38X25)
  hydrogencarbonate + L-glutamine + 2 ATP + H2O = carbamoyl phosphate + L-glutamate + 2 ADP + phosphate + 2 H(+) [RHEA:18633]
  L-glutamine + H2O = L-glutamate + NH4(+) [RHEA:15889]

Not placed at a step:
Other members. Genes: argR (LCA_0681, Q38XU4), argR (LCA_0615, Q38Y10)
